Propanoate metabolism in Enterococcus flavescens ERR2221403
Subsystem of AGORA2 Enterococcus flavescens ERR2221403, a genome-scale metabolic model of Enterococcus flavescens ERR2221403, version 2.01. It holds 4 reactions and 5 genes.

- Acetoacetate + ATP + CoA → Acetoacetyl-CoA + AMP + Diphosphate in the cytosol. Acetoacetyl Coenzyme A:Acetate Coa-Transferase (EC 6.2.1.16), encoded by ERR2221403.contigs.RAST.CDS.23 and unknown gene.
- 2-Oxobutanoate + CoA → Formate + Propanoyl-CoA in the cytosol. 2-Oxobutanoate formate lyase (EC 2.3.1.54), encoded by ERR2221403.contigs.RAST.CDS.2866 or ERR2221403.contigs.RAST.CDS.2159.
- phosphate + Propanoyl-CoA → CoA + Propanoyl phosphate in the cytosol. Phosphate acetyltransferase (EC 2.3.1.8), encoded by ERR2221403.contigs.RAST.CDS.1898.
- ADP + Propanoyl phosphate ⇌ ATP + Propionate in the cytosol. Propionate kinase (EC 2.7.2.1), encoded by ERR2221403.contigs.RAST.CDS.714.